Riboflavin biosynthesis in Tenuifilum thalassicum

Class: Cofactor biosynthesis. Proteins placed by automatic annotation (unreviewed entries).

Sub-pathway: 2-hydroxy-3-oxobutyl phosphate from D-ribulose 5-phosphate
Step 1 of 1: 3,4-dihydroxy-2-butanone-4-phosphate synthase (EC 4.1.99.12); GTP cyclohydrolase II (EC 3.5.4.25). Genes: ribBA (FHG85_09920, A0A7D3XEU7)
  D-ribulose 5-phosphate = (2S)-2-hydroxy-3-oxobutyl phosphate + formate + H(+) [RHEA:18457]
  GTP + 4 H2O = 2,5-diamino-6-hydroxy-4-(5-phosphoribosylamino)-pyrimidine + formate + 2 phosphate + 3 H(+) [RHEA:23704]

Sub-pathway: 5-amino-6-(D-ribitylamino)uracil from GTP
Step 2 of 4: diaminohydroxyphosphoribosylaminopyrimidine deaminase (EC 3.5.4.26); 5-amino-6-(5-phosphoribosylamino)uracil reductase (EC 1.1.1.193). Genes: ribD (FHG85_08745, A0A7D4C287)
  2,5-diamino-6-hydroxy-4-(5-phosphoribosylamino)-pyrimidine + H2O + H(+) = 5-amino-6-(5-phospho-D-ribosylamino)uracil + NH4(+) [RHEA:21868]
  5-amino-6-(5-phospho-D-ribitylamino)uracil + NADP(+) = 5-amino-6-(5-phospho-D-ribosylamino)uracil + NADPH + H(+) [RHEA:17845]

Sub-pathway: riboflavin from 2-hydroxy-3-oxobutyl phosphate and 5-amino-6-(D-ribitylamino)uracil
Step 1 of 2: 6,7-dimethyl-8-ribityllumazine synthase (EC 2.5.1.78). Genes: ribH (FHG85_05885, A0A7D4CGG1)
  (2S)-2-hydroxy-3-oxobutyl phosphate + 5-amino-6-(D-ribitylamino)uracil = 6,7-dimethyl-8-(1-D-ribityl)lumazine + phosphate + 2 H2O + H(+) [RHEA:26152]
